Protein modification > phosphorylation > TKL protein kinase superfamily > MLK protein kinase families > protein kinase (MLK-II)
Musa acuminata, MapMan bin assignment (PLAZA 5.0)

Identifier: 18.4.1.31.2
Parent bin: Protein modification > phosphorylation > TKL protein kinase superfamily > MLK protein kinase families

Genes assigned to this bin (2):
- Ma07_g18040
- Ma08_g25940
